Organism: Sorghum bicolor
Source: MapMan bin assignment (PLAZA 5.0)

Genes assigned to this bin (1):
- LOC8085855 (chlorophyll a-b binding protein CP24 10B, chloroplastic)

MapMan bin: Photosynthesis > photophosphorylation > photosystem II > LHC-II complex > component LHCb6
Identifier: 1.1.1.1.4
Parent bin: Photosynthesis > photophosphorylation > photosystem II > LHC-II complex
